Nitrate reduction (assimilation) in Colletotrichum sidae

Class: Nitrogen metabolism. Proteins placed by automatic annotation (unreviewed entries).

Member: nitrite reductase [NAD(P)H] (EC 1.7.1.4); nitrite reductase (NADH) (EC 1.7.1.15). Genes: C8034_v001411 (A0A4R8TFA7)
  NH4(+) + 3 NAD(+) + 2 H2O = nitrite + 3 NADH + 5 H(+) [RHEA:24628]
  NH4(+) + 3 NADP(+) + 2 H2O = nitrite + 3 NADPH + 5 H(+) [RHEA:24632]
